Organism: Halomonas nitroreducens. Proteins placed by automatic annotation (unreviewed entries).

Sub-pathway: L-homoserine from L-aspartate
Step 1 of 3: aspartate kinase (EC 2.7.2.4). Genes: EKG36_11105 (A0A3S0JXN3), EKG36_17145 (A0A431V0L5)
  L-aspartate + ATP = 4-phospho-L-aspartate + ADP [RHEA:23776]
Step 2 of 3: aspartate-semialdehyde dehydrogenase (EC 1.2.1.11). Genes: asd (EKG36_07295, A0A431V4Y1)
  L-aspartate 4-semialdehyde + phosphate + NADP(+) = 4-phospho-L-aspartate + NADPH + H(+) [RHEA:24284]
Step 3 of 3: homoserine dehydrogenase (EC 1.1.1.3). Genes: EKG36_10490 (A0A431V2K4)
  L-homoserine + NAD(+) = L-aspartate 4-semialdehyde + NADH + H(+) [RHEA:15757]

Sub-pathway: O-succinyl-L-homoserine from L-homoserine
Step 1 of 1: homoserine O-succinyltransferase (EC 2.3.1.46). Genes: metXS (EKG36_05075, A0A431V528)
  L-homoserine + succinyl-CoA = O-succinyl-L-homoserine + CoA [RHEA:22008]

Sub-pathway: L-homocysteine from O-succinyl-L-homoserine
Step 1 of 1. Genes: metZ (EKG36_07350, A0A3S0KS35)
  O-succinyl-L-homoserine + hydrogen sulfide = L-homocysteine + succinate [RHEA:27826]

Sub-pathway: L-methionine from L-homocysteine (MetE route)
Step 1 of 1: 5-methyltetrahydropteroyltriglutamate--homocysteine S-methyltransferase (EC 2.1.1.14). Genes: metE (EKG36_13615, A0A3S0HSL5)
  5-methyltetrahydropteroyltri-L-glutamate + L-homocysteine = tetrahydropteroyltri-L-glutamate + L-methionine [RHEA:21196]

Sub-pathway: L-methionine from L-homocysteine (MetH route)
Step 1 of 1: methionine synthase (EC 2.1.1.13). Genes: EKG36_08000 (A0A3S0HU45)
  (6S)-5-methyl-5,6,7,8-tetrahydrofolate + L-homocysteine = (6S)-5,6,7,8-tetrahydrofolate + L-methionine [RHEA:11172]

Not placed at a step:
Other members. Genes: EKG36_11890 (A0A3S0KQL7)

Pathway: L-methionine biosynthesis via de novo pathway (amino-acid biosynthesis) in Halomonas nitroreducens.
